A KEGG organism pathway
Organism: Staphylococcus lloydii (Prokaryotes > Bacteria > Bacilli > Staphylococcus)
Genes are placed on KEGG's reference pathway by orthology. The organism may not use every step.

## Reactions
* L-Selenocysteine => L-Alanine + Hydrogen selenide. L-Selenocysteine + Reduced acceptor <=> Hydrogen selenide + L-Alanine + Acceptor (R03599, EC 4.4.1.16). Catalysed by cysteine desulfurase / selenocysteine lyase: ISP08_09325.
* Selenate => Adenylyl selenate. ATP + Selenate <=> Diphosphate + Adenylyl selenate (R04929, EC 2.7.7.4). Catalysed by sulfate adenylyltransferase: sat (ISP08_01695).
* L-Selenocysteine => L-Selenocystathionine. O-Phosphorylhomoserine + L-Selenocysteine <=> L-Selenocystathionine + Orthophosphate (R04944, EC 2.5.1.48). Catalysed by cystathionine gamma-synthase: ISP08_12640.
* L-Selenocystathionine => Selenohomocysteine. L-Selenocystathionine + H2O <=> Selenohomocysteine + Ammonia + Pyruvate (R04941, EC 4.4.1.13). Catalysed by cysteine-S-conjugate beta-lyase: ISP08_12645.
* Selenohomocysteine => L-Selenomethionine. Selenohomocysteine + 5-Methyltetrahydropteroyltri-L-glutamate <=> L-Selenomethionine + Tetrahydropteroyltri-L-glutamate (R09365, EC 2.1.1.13, 2.1.1.14). Catalysed by 5-methyltetrahydropteroyltriglutamate--homocysteine methyltransferase: metE (ISP08_12655); methionine synthase / methylenetetrahydrofolate reductase (NADH): ISP08_12650.
* L-Selenomethionine => Selenomethionyl-tRNA(Met). ATP + L-Selenomethionine + tRNA(Met) <=> AMP + Diphosphate + Selenomethionyl-tRNA(Met) (R04773, EC 6.1.1.10). Catalysed by methionyl-tRNA synthetase: metG (ISP08_11485).
* L-Selenocysteine => L-Selenocystathionine. O-Succinyl-L-homoserine + L-Selenocysteine <=> L-Selenocystathionine + Succinate (R04946, EC 2.5.1.48). Catalysed by cystathionine gamma-synthase: ISP08_12640.
* Selenite => Hydrogen selenide. Hydrogen selenide + 3 NADP+ + 3 H2O <=> Selenite + 3 NADPH + 5 H+ (R03596, EC 1.8.1.9). Catalysed by thioredoxin reductase (NADPH): trxB (ISP08_09955).
* Methylselenic acid => Methaneselenol. 2 NADPH + 2 H+ + Methylselenic acid <=> 2 NADP+ + 2 H2O + Methaneselenol (R09372, EC 1.8.1.9). Catalysed by thioredoxin reductase (NADPH): trxB.

Name of this pathway: Selenocompound metabolism - Staphylococcus lloydii
KEGG pathway sllo00450
Class: Metabolism > Metabolism of other amino acids
